Adenosylcobalamin biosynthesis in Glycomyces harbinensis

Class: Cofactor biosynthesis. Proteins placed by automatic annotation (unreviewed entries).

Sub-pathway: adenosylcobalamin from cob(II)yrinate a,c-diamide
Step 2 of 7: corrinoid adenosyltransferase (EC 2.5.1.17). Genes: SAMN05216270_110152 (A0A1G6ZCD0)
  2 cob(II)yrinate a,c diamide + reduced [electron-transfer flavoprotein] + 2 ATP = 2 adenosylcob(III)yrinate a,c-diamide + 2 triphosphate + oxidized [electron-transfer flavoprotein] + 3 H(+) [RHEA:11528]
  2 cob(II)alamin + reduced [electron-transfer flavoprotein] + 2 ATP = 2 adenosylcob(III)alamin + 2 triphosphate + oxidized [electron-transfer flavoprotein] + 3 H(+) [RHEA:28671]
